Sec pathway in Luteimicrobium xylanilyticum HY-24

Genome GCF_009429125.1 (Actinomycetota); 6 of 9 orthologous groups present.

- SecA, Preprotein translocase subunit SecA (COG0653): KDY119_RS12685 (WP_036946624.1, 987 aa)
- SecE, Preprotein translocase subunit SecE (COG0690): KDY119_RS03945 (WP_036953333.1, 82 aa)
- SecY, Preprotein translocase subunit SecY (COG0201): KDY119_RS04140 (WP_036953264.1, 432 aa)
- Srp, Signal recognition particle GTPase Srp/Ffh (COG0541): KDY119_RS06795 (WP_153022101.1, 542 aa)
- FtsY, Signal recognition particle GTPase FtsY (COG0552): KDY119_RS06775 (WP_153022099.1, 399 aa)
- YidC, Membrane protein insertase Oxa1/YidC/SpoIIIJ (COG0706): KDY119_RS00020 (WP_036955283.1, 378 aa)
Not found in this genome: SecB (COG1952), SecG (COG1314), Oxa1 (COG1422)
